One subsystem of Paraburkholderia_fungorum_MAG_02_testmultiplegenomes (TheMEMOLab/SalmonMicrobialGenomeAtlas_SMGA), a genome-scale metabolic model of Paraburkholderia fungorum: 5 reactions and 4 genes.
The model file names no subsystems; reactions are grouped by the subsystem or pathway that their identifiers have in BiGG, VMH, KEGG or MetaCyc, so a group may be only a fragment of its pathway.

1. biotin CoA ligase AMP forming, EC 6.2.1.11, 6.3.4.10, 6.3.4.11
   ATP + Biotin → Diphosphate + Biotinyl 5 AMP  (cytosol)
   Genes: Paraburkholderia_fungorum_MAG_02__testmultiplegenomes.RAST.CDS.8650

2. Biotinyl 5 AMP apo carboxylase ligase AMP forming, EC 6.3.4.10, 6.3.4.11, 6.3.4.15
   Biotinyl 5 AMP + Apocarboxylase (Lys residue) ⇌ H+ + AMP + Holocarboxylase (biotin covalent bound to Lys residue of apoC)  (cytosol)
   Genes: Paraburkholderia_fungorum_MAG_02__testmultiplegenomes.RAST.CDS.8650

3. 6 Carboxyhexanoyl CoA L alanine C carboxyhexanoyltransferase decarboxylating, EC 2.3.1.47
   H+ + L-Alanine + Pimeloyl-CoA → CO2 + CoA + 8-Amino-7-oxononanoate  (cytosol)
   Genes: Paraburkholderia_fungorum_MAG_02__testmultiplegenomes.RAST.CDS.337

4. S Adenosyl L methionine 8 amino 7 oxononanoate aminotransferase, EC 2.6.1.62
   S-Adenosyl-L-methionine + 8-Amino-7-oxononanoate ⇌ S-Adenosyl-4-methylthio-2-oxobutanoate + 7,8-Diaminononanoate  (cytosol)
   Genes: Paraburkholderia_fungorum_MAG_02__testmultiplegenomes.RAST.CDS.336

5. 7 8 Diaminononanoate carbon dioxide cyclo ligase, EC 6.3.3.3
   ATP + CO2 + 7,8-Diaminononanoate → 3 H+ + ADP + Phosphate + Dethiobiotin  (cytosol)
   Genes: Paraburkholderia_fungorum_MAG_02__testmultiplegenomes.RAST.CDS.338

Subsystem: Biotin metabolism